A KEGG organism pathway
Organism: Anoxybacillus gonensis (Prokaryotes > Bacteria > Bacilli > Anoxybacillus)
The steps and any description are KEGG's general ones. This genome's genes are matched to them by orthology.
Only part of this genome's gene assignments is listed here.

[Reaction sequence 1]
1. Malonyl-[acyl-carrier protein] => Malonyl-[acp] methyl ester. S-Adenosyl-L-methionine + Malonyl-[acyl-carrier protein] <=> S-Adenosyl-L-homocysteine + Malonyl-[acp] methyl ester (R09543, EC 2.1.1.197). Catalysed by malonyl-CoA O-methyltransferase: AFK25_08590.
2. Malonyl-[acp] methyl ester => 3-Ketoglutaryl-[acp] methyl ester. Malonyl-[acp] methyl ester + Malonyl-[acyl-carrier protein] <=> 3-Ketoglutaryl-[acp] methyl ester + CO2 + Acyl-carrier protein (R10115, EC 2.3.1.179). Catalysed by 3-oxoacyl-[acyl-carrier-protein] synthase II: AFK25_03430.
3. 3-Ketoglutaryl-[acp] methyl ester => 3-Hydroxyglutaryl-[acp] methyl ester. 3-Ketoglutaryl-[acp] methyl ester + NADPH + H+ <=> 3-Hydroxyglutaryl-[acp] methyl ester + NADP+ (R10116, EC 1.1.1.100). Catalysed by 3-oxoacyl-[acyl-carrier protein] reductase: AFK25_04670, AFK25_05515, fabG (AFK25_06700), fabG (AFK25_11705).
4. 3-Hydroxyglutaryl-[acp] methyl ester => Enoylglutaryl-[acp] methyl ester. 3-Hydroxyglutaryl-[acp] methyl ester <=> Enoylglutaryl-[acp] methyl ester + H2O (R10117, EC 4.2.1.59). Catalysed by 3-hydroxyacyl-[acyl-carrier-protein] dehydratase: AFK25_13720.
5. Enoylglutaryl-[acp] methyl ester => Glutaryl-[acp] methyl ester. Enoylglutaryl-[acp] methyl ester + NADPH + H+ <=> Glutaryl-[acp] methyl ester + NADP+ (R10118, EC 1.3.1.10). Catalysed by enoyl-[acyl-carrier protein] reductase I: AFK25_03585.
6. Glutaryl-[acp] methyl ester => 3-Ketopimeloyl-[acp] methyl ester. Glutaryl-[acp] methyl ester + Malonyl-[acyl-carrier protein] <=> 3-Ketopimeloyl-[acp] methyl ester + CO2 + Acyl-carrier protein (R10119, EC 2.3.1.179). Catalysed by 3-oxoacyl-[acyl-carrier-protein] synthase II: AFK25_03430.
7. 3-Ketopimeloyl-[acp] methyl ester => 3-Hydroxypimeloyl-[acp] methyl ester. 3-Ketopimeloyl-[acp] methyl ester + NADPH + H+ <=> 3-Hydroxypimeloyl-[acp] methyl ester + NADP+ (R10120, EC 1.1.1.100). Catalysed by 3-oxoacyl-[acyl-carrier protein] reductase: AFK25_04670, AFK25_05515, fabG.
8. 3-Hydroxypimeloyl-[acp] methyl ester => Enoylpimeloyl-[acp] methyl ester. 3-Hydroxypimeloyl-[acp] methyl ester <=> Enoylpimeloyl-[acp] methyl ester + H2O (R10121, EC 4.2.1.59). Catalysed by 3-hydroxyacyl-[acyl-carrier-protein] dehydratase: AFK25_13720.
9. Enoylpimeloyl-[acp] methyl ester => Pimeloyl-[acyl-carrier protein] methyl ester. Enoylpimeloyl-[acp] methyl ester + NADPH + H+ <=> Pimeloyl-[acyl-carrier protein] methyl ester + NADP+ (R10122, EC 1.3.1.10). Catalysed by enoyl-[acyl-carrier protein] reductase I: AFK25_03585.
10. Pimeloyl-[acyl-carrier protein] methyl ester => Pimeloyl-[acyl-carrier protein]. Pimeloyl-[acyl-carrier protein] methyl ester + H2O <=> Pimeloyl-[acyl-carrier protein] + Methanol (R09725, EC 3.1.1.85). Catalysed by pimeloyl-[acyl-carrier protein] methyl ester esterase: AFK25_08595.

[Reaction sequence 2 (genes listed for only part of it)]
1. Pimeloyl-[acyl-carrier protein] => 8-Amino-7-oxononanoate. Pimeloyl-[acyl-carrier protein] + L-Alanine <=> 8-Amino-7-oxononanoate + Acyl-carrier protein + CO2 (R10124, EC 2.3.1.47). Catalysed by 8-amino-7-oxononanoate synthase: AFK25_08600.
2. New starting compound: Pimeloyl-CoA => 8-Amino-7-oxononanoate. Pimeloyl-CoA + L-Alanine <=> 8-Amino-7-oxononanoate + CoA + CO2 (R03210, EC 2.3.1.47). Catalysed by 8-amino-7-oxononanoate synthase: AFK25_08600.
3. 8-Amino-7-oxononanoate => 7,8-Diaminononanoate. Reaction R03231.
* Alternative to step 3: 8-Amino-7-oxononanoate => 7,8-Diaminononanoate. L-Lysine + 8-Amino-7-oxononanoate <=> L-2-Aminoadipate 6-semialdehyde + 7,8-Diaminononanoate (R10699, EC 2.6.1.105). Catalysed by lysine---8-amino-7-oxononanoate aminotransferase: AFK25_09050.
4. 7,8-Diaminononanoate => Dethiobiotin. ATP + 7,8-Diaminononanoate + CO2 <=> ADP + Orthophosphate + Dethiobiotin (R03182, EC 6.3.3.3). Catalysed by dethiobiotin synthetase: AFK25_09055.
5. Dethiobiotin => Biotin. Dethiobiotin + Sulfur donor + 2 S-Adenosyl-L-methionine + 2 e- + 2 H+ <=> Biotin + 2 L-Methionine + 2 5'-Deoxyadenosine (R01078, EC 2.8.1.6). Catalysed by biotin synthase: AFK25_07625.

[Further reactions]
* 8-Amino-7-(carboxyamino)nonanoate => Dethiobiotin. 8-Amino-7-(carboxyamino)nonanoate + ATP <=> Dethiobiotin + ADP + Orthophosphate (R12934, EC 6.3.3.3). Catalysed by dethiobiotin synthetase: AFK25_09055.
* Biotin => Biotinyl-5'-AMP. ATP + Biotin <=> Diphosphate + Biotinyl-5'-AMP (R01074, EC 6.3.4.15). Catalysed by BirA family transcriptional regulator, biotin operon repressor / biotin---[acetyl-CoA-carboxylase] ligase: AFK25_08785.
* Biotinyl-5'-AMP => Holo-[carboxylase]. Biotinyl-5'-AMP + Apo-[carboxylase] <=> AMP + Holo-[carboxylase] (R05145, EC 6.3.4.15). Catalysed by BirA family transcriptional regulator, biotin operon repressor / biotin---[acetyl-CoA-carboxylase] ligase: AFK25_08785.

Name of this pathway: Biotin metabolism - Anoxybacillus gonensis
KEGG pathway agn00780
Class: Metabolism > Metabolism of cofactors and vitamins

[Modules complete in this genome]
* Biotin biosynthesis, pimeloyl-ACP/CoA => biotin (M00123)
* Pimeloyl-ACP biosynthesis, BioC-BioH pathway, malonyl-ACP => pimeloyl-ACP (M00572)
